# Solute transport > channels > AMT family

Organism: Chlamydomonas reinhardtii
Source: MapMan bin assignment (PLAZA 5.0)

Solute transport > channels > AMT family > ammonium transporter (AMT1) (8):
- CHLRE_06g293051v5 (uncharacterized protein)
- CHLRE_03g159254v5 (uncharacterized protein)
- CHLRE_13g569850v5 (uncharacterized protein)
- CHLRE_09g400750v5 (uncharacterized protein)
- CHLRE_14g629920v5 (uncharacterized protein)
- CHLRE_02g111050v5 (uncharacterized protein)
- CHLRE_12g531000v5 (uncharacterized protein)
- CHLRE_07g355650v5 (uncharacterized protein)

Identifier: 24.3.4
Parent bin: Solute transport > channels
Child terms with annotated genes: Solute transport > channels > AMT family > ammonium transporter (AMT1) (8)
